Path2Models BMID000000141409: Citrate cycle (TCA cycle)
Organism: Moniliophthora perniciosa (strain FA553 / isolate CP02)
22 reactions and 25 genes.
The model assigns no subsystems; reactions are grouped by the KEGG pathway of their KEGG reaction, so a group may be only a fragment of its pathway. Arrows are two-way because the pipeline did not curate directions.

1. isocitrate hydro-lyase (cis-aconitate-forming), EC 4.2.1.3
   H2O + cis-aconitate(3-) <-> isocitrate(3-)  (intracellular)
   Genes: MPER_03119
   KEGG R01900

2. Isocitrate:NAD+ oxidoreductase (decarboxylating), EC 1.1.1.286, 1.1.1.41
   NAD(+) + isocitrate(3-) <-> NADH(2-) + CO(2) + 2-oxoglutarate  (intracellular)
   Genes: MPER_05795
   KEGG R00709

3. R00621, EC 1.2.4.2
   2 H(+) + 2-oxoglutarate + Thiamine diphosphate <-> CO(2) + 3-Carboxy-1-hydroxypropyl-ThPP  (intracellular)
   Genes: MPER_04039
   KEGG R00621

4. R03316, EC 1.2.4.2
   [Dihydrolipoyllysine-residue succinyltransferase] S-succinyldihydrolipoyllysine + Thiamine diphosphate <-> 3-Carboxy-1-hydroxypropyl-ThPP + Enzyme N6-(lipoyl)lysine  (intracellular)
   Genes: MPER_04039
   KEGG R03316

5. R03270, EC 1.2.4.1
   H(+) + [Dihydrolipoyllysine-residue acetyltransferase] S-acetyldihydrolipoyllysine + Thiamine diphosphate <-> 2-Hydroxyethyl-ThPP + Enzyme N6-(lipoyl)lysine  (intracellular)
   Genes: MPER_10134 or MPER_07351 or MPER_12660 or MPER_13026
   KEGG R03270

6. pyruvate:thiamin diphosphate acetaldehydetransferase (decarboxylating), EC 1.2.4.1, 2.2.1.6, 4.1.1.1
   H(+) + H(+) + pyruvate + Thiamine diphosphate <-> CO(2) + 2-Hydroxyethyl-ThPP  (intracellular)
   Genes: MPER_07351 or MPER_10134 or MPER_13701 or MPER_12660 or MPER_13026
   KEGG R00014

7. pyruvate:ferredoxin 2-oxidoreductase (CoA-acetylating), EC 1.2.7.-, 1.2.7.1
   H(+) + CO(2) + reduced ferredoxin + acetyl-CoA(4-) <-> CoA + oxidized ferredoxin + pyruvate  (intracellular)
   Genes: MPER_10134 or MPER_12660 or MPER_13026
   KEGG R01196

8. 2-oxoglutarate:ferredoxin oxidoreductase (decarboxylating), EC 1.2.7.3
   2 H(+) + CO(2) + 2 reduced ferredoxin + succinyl-CoA(5-) <-> CoA + 2 oxidized ferredoxin + 2-oxoglutarate  (intracellular)
   Genes: MPER_02434 or MPER_03109 or MPER_04039 or MPER_13026
   KEGG R01197

9. oxalosuccinate carboxy-lyase (2-oxoglutarate-forming), EC 1.1.1.41, 1.1.1.42, 4.1.1.-
   H(+) + oxalatosuccinate(3-) <-> CO(2) + 2-oxoglutarate  (intracellular)
   Genes: MPER_05795
   KEGG R00268

10. Pyruvate:carbon-dioxide ligase (ADP-forming), EC 6.4.1.1
   pyruvate + ATP + bicarbonate <-> H(+) + oxaloacetate + ADP + phosphate  (intracellular)
   Genes: MPER_09591
   KEGG R00344

11. acetyl-CoA:oxaloacetate C-acetyltransferase [(pro-S)-carboxymethyl-forming, ADP-phosphorylating], EC 2.3.3.8, 4.1.3.6
   CoA + citrate + ATP <-> acetyl-CoA(4-) + oxaloacetate + ADP + phosphate  (intracellular)
   Genes: MPER_01718 or MPER_02281 or MPER_02737 or MPER_09164 or MPER_10645 or MPER_12998
   KEGG R00352

12. acetyl-CoA:enzyme N6-(dihydrolipoyl)lysine S-acetyltransferase, EC 2.3.1.12
   dihydrolipoylprotein + acetyl-CoA(4-) <-> CoA + [Dihydrolipoyllysine-residue acetyltransferase] S-acetyldihydrolipoyllysine  (intracellular)
   Genes: MPER_12660 or MPER_07351 or MPER_10134 or MPER_13026
   KEGG R02569

13. acetyl-CoA:oxaloacetate C-acetyltransferase (thioester-hydrolysing), EC 2.3.3.1, 2.3.3.3, 4.1.3.7
   H2O + acetyl-CoA(4-) + oxaloacetate <-> H(+) + CoA + citrate  (intracellular)
   Genes: MPER_09164 or MPER_10645 or MPER_12998 or MPER_01718 or MPER_02281 or MPER_02737
   KEGG R00351

14. citrate hydro-lyase (cis-aconitate-forming), EC 4.2.1.3, 4.2.1.4
   H2O + cis-aconitate(3-) <-> citrate  (intracellular)
   Genes: MPER_03119
   KEGG R01325

15. (S)-malate:NAD+ oxidoreductase, EC 1.1.1.299, 1.1.1.37, 1.1.1.38
   H(+) + NADH(2-) + oxaloacetate <-> NAD(+) + (S)-malate  (intracellular)
   Genes: MPER_04599 or MPER_07111
   KEGG R00342

16. enzyme N6-(dihydrolipoyl)lysine:NAD+ oxidoreductase, EC 1.8.1.4
   H(+) + NADH(2-) + Enzyme N6-(lipoyl)lysine <-> dihydrolipoylprotein + NAD(+)  (intracellular)
   Genes: MPER_13026 or MPER_02434 or MPER_03109 or MPER_04039 or MPER_10874 or MPER_12517 or MPER_07351 or MPER_10134 or MPER_12660
   KEGG R07618

17. succinyl-CoA:enzyme N6-(dihydrolipoyl)lysine S-succinyltransferase, EC 2.3.1.61
   dihydrolipoylprotein + succinyl-CoA(5-) <-> CoA + [Dihydrolipoyllysine-residue succinyltransferase] S-succinyldihydrolipoyllysine  (intracellular)
   Genes: MPER_02434 or MPER_03109 or MPER_04039 or MPER_13026
   KEGG R02570

18. Isocitrate:NADP+ oxidoreductase, EC 1.1.1.42
   H(+) + oxalatosuccinate(3-) + NADPH <-> NADP(+) + isocitrate(3-)  (intracellular)
   Genes: MPER_05795
   KEGG R01899

19. Succinate:CoA ligase (ADP-forming), EC 6.2.1.4, 6.2.1.5
   ADP + phosphate + succinyl-CoA(5-) <-> CoA + succinate(2-) + ATP  (intracellular)
   Genes: MPER_11085 or MPER_12266
   KEGG R00405

20. Succinate:CoA ligase (GDP-forming), EC 6.2.1.4
   H(+) + CoA + succinate(2-) + GTP <-> GDP(2-) + phosphate + succinyl-CoA(5-)  (intracellular)
   Genes: MPER_11085 or MPER_12266
   KEGG R00432

21. Succinate:CoA ligase (IDP-forming), EC 6.2.1.4
   H(+) + phosphate + IDP + succinyl-CoA(5-) <-> CoA + succinate(2-) + ITP(3-)  (intracellular)
   Genes: MPER_11085 or MPER_12266
   KEGG R00727

22. Succinate:ubiquinone oxidoreductase, EC 1.3.5.1
   succinate(2-) + Ubiquinone <-> Ubiquinol + fumarate(2-)  (intracellular)
   Genes: MPER_05360 or MPER_11995
   KEGG R02164

Genes: MPER_07351, MPER_10134, MPER_13701, MPER_12660, MPER_13026, MPER_02434, MPER_03109, MPER_04039, MPER_10874, MPER_12517, MPER_11085, MPER_12266, MPER_05795, MPER_01718, MPER_02281, MPER_02737, MPER_09164, MPER_10645, MPER_12998, MPER_05360, MPER_11995, MPER_03119, MPER_04599, MPER_07111, MPER_09591